# Cell cycle organisation > mitosis and meiosis > meiotic recombination > meiotic crossover > class II interference-insensitive crossover pathway > MUS81-dependent pathway

Organism: Setaria viridis
Source: MapMan bin assignment (PLAZA 5.0)

Cell cycle organisation > mitosis and meiosis > meiotic recombination > meiotic crossover > class II interference-insensitive crossover pathway > MUS81-dependent pathway > MUS81-EME1 Holliday junction cleavage heterodimer (3):
LOC117855112, LOC117857761, LOC117862500

Identifier: 13.3.5.5.2.1
Parent bin: Cell cycle organisation > mitosis and meiosis > meiotic recombination > meiotic crossover > class II interference-insensitive crossover pathway
Child terms with annotated genes: Cell cycle organisation > mitosis and meiosis > meiotic recombination > meiotic crossover > class II interference-insensitive crossover pathway > MUS81-dependent pathway > MUS81-EME1 Holliday junction cleavage heterodimer (3)
